Pathway: Streptomycin biosynthesis - Jeotgalibaca sp. PTS2502
KEGG pathway jep00521
Organism: Jeotgalibaca sp. PTS2502 (Prokaryotes > Bacteria > Bacilli > Jeotgalibaca)
Genes are placed on KEGG's reference pathway by orthology. The organism may not use every step.
Class: Metabolism > Biosynthesis of other secondary metabolites

dTDP-L-Rha biosynthesis, Glc-1P => dTDP-L-Rha (module M00793, complete in this genome)
(1) D-Glucose 1-phosphate => dTDP-glucose. dTTP + D-Glucose 1-phosphate <=> Diphosphate + dTDP-glucose (R02328, EC 2.7.7.24). Catalysed by glucose-1-phosphate thymidylyltransferase: BW721_05815, BW721_05840.
(2) dTDP-glucose => dTDP-4-oxo-6-deoxy-D-glucose. dTDP-glucose <=> dTDP-4-oxo-6-deoxy-D-glucose + H2O (R06513, EC 4.2.1.46). Catalysed by dTDP-glucose 4,6-dehydratase: BW721_05830.
(3) dTDP-4-oxo-6-deoxy-D-glucose <=> dTDP-4-dehydro-beta-L-rhamnose (R06514, EC 5.1.3.13). Catalysed by dTDP-4-dehydrorhamnose 3,5-epimerase: BW721_05835.
(4) dTDP-4-dehydro-beta-L-rhamnose => dTDP-L-rhamnose. dTDP-L-rhamnose + NADP+ <=> dTDP-4-dehydro-beta-L-rhamnose + NADPH + H+ (R02777, EC 1.1.1.133). Catalysed by dTDP-4-dehydrorhamnose reductase: BW721_05825.

Further reactions
* D-Glucose 1-phosphate <=> D-Glucose 6-phosphate (R08639, EC 5.4.2.2). Catalysed by phosphoglucomutase: BW721_06790.
* 1D-myo-Inositol 3-phosphate => myo-Inositol. 1D-myo-Inositol 3-phosphate + H2O <=> myo-Inositol + Orthophosphate (R01187, EC 3.1.3.25). Catalysed by myo-inositol-1(or 4)-monophosphatase: BW721_04505.
* D-Glucose => D-Glucose 6-phosphate. ATP + D-Glucose <=> ADP + D-Glucose 6-phosphate (R00299, EC 2.7.1.2). Catalysed by glucokinase: BW721_04020.

Modules complete in this genome
* dTDP-L-Rha biosynthesis, Glc-1P => dTDP-L-Rha (M00793)
